External stimuli response > salinity > SOS (Salt Overly Sensitive) signalling pathway > SOS3-SOS2 signalling
Miscanthus sinensis, MapMan bin assignment (PLAZA 5.0)

Identifier: 26.6.1.1
Parent bin: External stimuli response > salinity > SOS (Salt Overly Sensitive) signalling pathway
Child terms with annotated genes: External stimuli response > salinity > SOS (Salt Overly Sensitive) signalling pathway > SOS3-SOS2 signalling > calcium-dependent SOS2 activator (SOS3) (2); External stimuli response > salinity > SOS (Salt Overly Sensitive) signalling pathway > SOS3-SOS2 signalling > calcium-dependent regulatory protein (SCaBP8/CBL10) (1)

External stimuli response > salinity > SOS (Salt Overly Sensitive) signalling pathway > SOS3-SOS2 signalling > calcium-dependent SOS2 activator (SOS3) (2):
MisinT296100 Misin08G123300

External stimuli response > salinity > SOS (Salt Overly Sensitive) signalling pathway > SOS3-SOS2 signalling > calcium-dependent regulatory protein (SCaBP8/CBL10) (1):
- Misin06G171100
